glutathione-peroxide redox reactions

Organism: Miscanthus sinensis
Source: MsinensisCyc enzyme list, placed on PMN pathways by enzyme name (computationally predicted pathway/genome database)

Steps:
1. 2 glutathione + hydrogen peroxide => glutathione disulfide + 2 H2O (EC 1.11.1.9; GLUTATHIONE-PEROXIDASE-RXN)
   enzyme: glutathione peroxidase, encoded by Misin11G275700, Misin18G070300, Misin08G232000, Misin12G175800, Misin08G231700, Misin15G067300, Misin07G533300, Misin15G139800, Misin01G358500, Misin02G353600, Misin01G348000, Misin19G065300, Misin04G066400, Misin10G101500, Misin14G134700, Misin09G108300, Misin11G170900
   follows step 3
2. 2 glutathione + a hydroperoxy-fatty-acyl-[lipid] => glutathione disulfide + a hydroxy-fatty-acyl-[lipid] + H2O (EC 1.11.1.12; 1.11.1.12-RXN)
   enzyme: glutathione peroxidase, encoded by Misin11G275700, Misin18G070300, Misin08G232000, Misin12G175800, Misin08G231700, Misin15G067300, Misin07G533300, Misin15G139800, Misin01G358500, Misin02G353600, Misin01G348000, Misin19G065300, Misin04G066400, Misin10G101500, Misin14G134700, Misin09G108300, Misin11G170900
   follows step 3
3. glutathione disulfide + NADPH + H+ => 2 glutathione + NADP+ (EC 1.8.1.7; GLUTATHIONE-REDUCT-NADPH-RXN)
   enzyme: glutathione reductase, encoded by Misin07G540400, Misin02G466600, MisinT192000, Misin02G219500, Misin01G081900, Misin01G226000, Misin01G474000, MisinT588100, MisinT110700
   follows step 1

Genes (26): Misin11G275700, Misin18G070300, Misin08G232000, Misin12G175800, Misin08G231700, Misin15G067300, Misin07G533300, Misin15G139800, Misin01G358500, Misin02G353600, Misin01G348000, Misin19G065300, Misin04G066400, Misin10G101500, Misin14G134700, Misin09G108300, Misin11G170900, Misin07G540400, Misin02G466600, MisinT192000, Misin02G219500, Misin01G081900, Misin01G226000, Misin01G474000, MisinT588100, MisinT110700

Identifier: PWY-4081
Pathway class: Reductant Biosynthesis
Evidence in the reference record: computational

Summary (from the reference record of this pathway):
General background: Within their life cycle plants are constantly confronted with the production of reactive oxygen species (ROS) generated in several metabolic processes such as photosynthesis and respiration. Plants have developed a sophisticated defense system including non-enzymatic and highly efficient enzymatic mechanisms to be protected from oxidative damage [PMID 11867229]. Thiols such as the main thiol and reductant in plants glutathione are involved in the detoxification of ROS and related stress factors maintaining the redox balance of the cell (see γ-glutamyl cycle). About the pathway: This pathway shows the reduction of various molecules such as peroxides, or protein-disulfides that are formed from two molecules of glutathione (GSH) and are condensed into the oxidized form of glutathione disulfide (GSSG). The Arabidopsis genome contains a small group of 8 genes encoding for glutathione peroxidases (GLX1-8) which have been shown to be expressed in various cell compartments [PMID 14617062] [PMID 17096689]. Amongst those GLX6 has been demonstrated to catalyze the reduction of hydroperoxides of phospholipids, hence acting as a phospholipid hydroperoxide glutathione peroxidase (PHGPX) (EC 1.11.1.12) in both mitochondria and cytosol [PMID 9511228] [PMID 14617062]. The exact molecular function of most of the remaining glutathione peroxidases remain to be experimentally verified, but it has been suggested that those isoenzymes may function to detoxify hydrogen peroxide using thioredoxin instead of glutathione [PMID 17096689]. The back reaction from GSSG to GSH is catalyzed by glutathione reductase. The gene encoding this enzyme has been identified and characterized in Arabidopsis thaliana. Genomic southern analysis indicates that GR exists as a single copy gene in Arabidopsis thaliana.
